A KEGG organism pathway
Organism: Streptococcus parapneumoniae (Prokaryotes > Bacteria > Bacilli > Streptococcus)
Derived from the reference map by orthology, which does not show that the pathway is active here.
Only part of this genome's gene assignments is listed here.

Reaction sequence 1 (genes listed for only part of it):
1. L-Aspartate => 4-Phospho-L-aspartate. Reaction R00480.
2. 4-Phospho-L-aspartate => L-Aspartate 4-semialdehyde. L-Aspartate 4-semialdehyde + Orthophosphate + NADP+ <=> 4-Phospho-L-aspartate + NADPH + H+ (R02291, EC 1.2.1.11). Catalysed by aspartate-semialdehyde dehydrogenase: asd (SP4011_13100).
3. L-Aspartate 4-semialdehyde => (2S,4S)-4-Hydroxy-2,3,4,5-tetrahydrodipicolinate. L-Aspartate 4-semialdehyde + Pyruvate <=> (2S,4S)-4-Hydroxy-2,3,4,5-tetrahydrodipicolinate + H2O (R10147, EC 4.3.3.7). Catalysed by 4-hydroxy-tetrahydrodipicolinate synthase: dapA (SP4011_13090).
4. (2S,4S)-4-Hydroxy-2,3,4,5-tetrahydrodipicolinate => 2,3,4,5-Tetrahydrodipicolinate. 2,3,4,5-Tetrahydrodipicolinate + NAD+ + H2O <=> (2S,4S)-4-Hydroxy-2,3,4,5-tetrahydrodipicolinate + NADH + H+ (R04198, EC 1.17.1.8). Catalysed by 4-hydroxy-tetrahydrodipicolinate reductase: dapB (SP4011_06660). Alternatively: 2,3,4,5-Tetrahydrodipicolinate + NADP+ + H2O <=> (2S,4S)-4-Hydroxy-2,3,4,5-tetrahydrodipicolinate + NADPH + H+ (R04199, EC 1.17.1.8). Catalysed by 4-hydroxy-tetrahydrodipicolinate reductase: dapB.
5. 2,3,4,5-Tetrahydrodipicolinate => N-Acetyl-L-2-amino-6-oxopimelate. Reaction R04364.
6. N-Acetyl-L-2-amino-6-oxopimelate => N6-Acetyl-LL-2,6-diaminoheptanedioate. N6-Acetyl-LL-2,6-diaminoheptanedioate + 2-Oxoglutarate <=> N-Acetyl-L-2-amino-6-oxopimelate + L-Glutamate (R04467, EC 2.6.1.-). Catalysed by aminotransferase: aspC (SP4011_00550).
7. N6-Acetyl-LL-2,6-diaminoheptanedioate <=> LL-2,6-Diaminoheptanedioate. N6-Acetyl-LL-2,6-diaminoheptanedioate + H2O <=> Acetate + LL-2,6-Diaminoheptanedioate (R02733, EC 3.5.1.47). Catalysed by N-acetyldiaminopimelate deacetylase: hipO (SP4011_01820).
8. LL-2,6-Diaminoheptanedioate <=> meso-2,6-Diaminoheptanedioate. Reaction R02735.
9. meso-2,6-Diaminoheptanedioate => L-Lysine. meso-2,6-Diaminoheptanedioate <=> L-Lysine + CO2 (R00451, EC 4.1.1.20). Catalysed by diaminopimelate decarboxylase: lysA (SP4011_02870).

Further reactions:
- 2,3,4,5-Tetrahydrodipicolinate => N-Succinyl-2-L-amino-6-oxoheptanedioate. Succinyl-CoA + 2,3,4,5-Tetrahydrodipicolinate + H2O <=> CoA + N-Succinyl-2-L-amino-6-oxoheptanedioate (R04365, EC 2.3.1.117). Catalysed by 2,3,4,5-tetrahydropyridine-2,6-dicarboxylate N-succinyltransferase: dapH (SP4011_01810).
- UDP-N-acetylmuramoyl-L-alanyl-gamma-D-glutamyl-meso-2,6-diaminopimelate => UDP-N-acetylmuramoyl-L-alanyl-D-glutamyl-6-carboxy-L-lysyl-D-alanyl-D-alanine. ATP + UDP-N-acetylmuramoyl-L-alanyl-gamma-D-glutamyl-meso-2,6-diaminopimelate + D-Alanyl-D-alanine <=> ADP + Orthophosphate + UDP-N-acetylmuramoyl-L-alanyl-D-glutamyl-6-carboxy-L-lysyl-D-alanyl-D-alanine (R04617, EC 6.3.2.10). Catalysed by UDP-N-acetylmuramoyl-tripeptide--D-alanyl-D-alanine ligase: murF (SP4011_05580).
- L-Homoserine <=> L-Aspartate 4-semialdehyde. L-Homoserine + NAD+ <=> L-Aspartate 4-semialdehyde + NADH + H+ (R01773, EC 1.1.1.3). Catalysed by homoserine dehydrogenase: thrA (SP4011_08440).
- L-Homoserine <=> L-Aspartate 4-semialdehyde. L-Homoserine + NADP+ <=> L-Aspartate 4-semialdehyde + NADPH + H+ (R01775, EC 1.1.1.3). Catalysed by homoserine dehydrogenase: thrA.

This pathway is Lysine biosynthesis - Streptococcus parapneumoniae.
KEGG pathway spam00300
Class: Metabolism > Amino acid metabolism
